Organism: Zostera marina
Source: MapMan bin assignment (PLAZA 5.0)

Genes assigned to this bin (1):
- Zosma02g01320

MapMan bin: Photosynthesis > photophosphorylation > linear electron flow > ferredoxin-NADP reductase (FNR) activity > FNR-regulatory protein (LIR1)
Identifier: 1.1.5.2.3
Parent bin: Photosynthesis > photophosphorylation > linear electron flow > ferredoxin-NADP reductase (FNR) activity
